Organism: Dactylococcopsis salina PCC 8305, genome GCF_000317615.1 (Cyanobacteriota); 8 of 12 orthologous groups of one pathway present.

- MenF, Isochorismate synthase (COG1169; EC 5.4.4.2): DACSA_RS00555 (WP_015227910.1, 476 aa)
  chorismate = isochorismate
- MenD, 2-succinyl-5-enolpyruvyl-6-hydroxy-3-cyclohexene-1-carboxylate synthase (COG1165; EC 2.2.1.9): DACSA_RS06590 (WP_015228999.1, 572 aa)
  isochorismate + 2-oxoglutarate + H(+) = 5-enolpyruvoyl-6-hydroxy-2-succinyl-cyclohex-3-ene-1-carboxylate + CO2
- MenH, 2-succinyl-6-hydroxy-2,4-cyclohexadiene-1-carboxylate synthase (COG0596; EC 4.2.99.20): DACSA_RS00405 (WP_015227879.1, 300 aa), DACSA_RS01180 (WP_015228028.1, 282 aa), DACSA_RS02335 (WP_015228238.1, 313 aa), DACSA_RS03380 (WP_015228429.1, 314 aa), DACSA_RS04255 (WP_015228587.1, 302 aa), DACSA_RS04320 (WP_041235315.1, 257 aa), DACSA_RS04925 (WP_015228700.1, 302 aa), DACSA_RS07330 (WP_015229141.1, 272 aa), DACSA_RS09090 (WP_015229468.1, 298 aa), DACSA_RS11480 (WP_015229915.1, 304 aa), DACSA_RS12760 (WP_015230151.1, 307 aa), DACSA_RS12930 (WP_015230185.1, 286 aa), DACSA_RS16745 (WP_015230880.1, 283 aa), DACSA_RS16835 (WP_015230897.1, 294 aa)
  5-enolpyruvoyl-6-hydroxy-2-succinyl-cyclohex-3-ene-1-carboxylate = (1R,6R)-6-hydroxy-2-succinyl-cyclohexa-2,4-diene-1-carboxylate + pyruvate
- MenE/FadK, O-succinylbenzoic acid-CoA ligase (COG0318; EC 6.2.1.26): DACSA_RS03910 (WP_015228526.1, 474 aa)
  2-succinylbenzoate + ATP + CoA = 2-succinylbenzoyl-CoA + AMP + diphosphate
- MenB, 1,4-dihydroxy-2-naphthoyl-CoA synthase (COG0447; EC 4.1.3.36): DACSA_RS15200 (WP_015230598.1, 277 aa)
  2-succinylbenzoyl-CoA + H(+) = 1,4-dihydroxy-2-naphthoyl-CoA + H2O
- FadM, 1,4-dihydroxy-2-naphthoyl-CoA hydrolase (COG0824; EC 3.1.2.28): DACSA_RS09490 (WP_015229543.1, 163 aa), DACSA_RS13820 (WP_015230358.1, 138 aa)
  1,4-dihydroxy-2-naphthoyl-CoA + H2O = 1,4-dihydroxy-2-naphthoate + CoA + H(+)
- MenA, 1,4-dihydroxy-2-naphthoate polyprenyltransferase (COG1575; EC 2.5.1.74): DACSA_RS00560 (WP_015227911.1, 305 aa)
  an all-trans-polyprenyl diphosphate + 1,4-dihydroxy-2-naphthoate + H(+) = a 2-demethylmenaquinol + CO2 + diphosphate
- Add, 6-amino-6-deoxyfutalosine deaminase (COG1816; EC 3.5.4.40): DACSA_RS13380 (WP_015230267.1, 340 aa)
  6-amino-6-deoxyfutalosine + H2O + H(+) = futalosine + NH4(+)
Not found in this genome: MenC (COG1441), MqnA (COG1427), MtnN (COG0775), MqnD (COG2107)

Pathway or system: Menaquinone biosynthesis.
